Protein homeostasis > ubiquitin-proteasome system > ubiquitin-fold protein deconjugation > SUMO deconjugation > protease (OTS)
Daucus carota, MapMan bin assignment (PLAZA 5.0)

Identifier: 19.2.3.2.3
Parent bin: Protein homeostasis > ubiquitin-proteasome system > ubiquitin-fold protein deconjugation > SUMO deconjugation

Genes assigned to this bin (1):
- DCAR_007092
